One subsystem of 16bestgem Dictyota dichotoma MALE, a genome-scale metabolic model of Dictyota dichotoma: 6 reactions and 29 genes.

- 2-oxoglutarate + CoA + NAD+ => succinyl-CoA + CO2 + NADH in the cytosol. 2-oxoglutarate dehydrogenase complex, encoded by (D_dichotoma_M_contig1859_5548_1) or (D_dichotoma_M_contig2291_7724_1) or (D_dichotoma_M_contig111_951_1) or (D_dichotoma_M_contig1621_4349_1).
- succinate + CoA + ATP <=> succinyl-CoA + ADP + phosphate in the cytosol. Succinate:CoA ligase (ADP-forming), encoded by (D_dichotoma_M_contig3293_11318_1) or (D_dichotoma_M_contig2510_8631_1) or (D_dichotoma_M_contig591_16773_1).
- L-aspartate + 2-oxoglutarate <=> oxaloacetate + L-glutamate in the cytosol. L-Aspartate:2-oxoglutarate aminotransferase, encoded by (D_dichotoma_M_contig983_20480_1) or (D_dichotoma_M_contig3834_12714_1) or (D_dichotoma_M_contig202_6418_1) or (D_dichotoma_M_contig711_18018_1) or (D_dichotoma_M_contig2407_8239_1) or (D_dichotoma_M_contig76_18429_1).
- (S)-malate + NAD+ <=> oxaloacetate + NADH + H+ in the cytosol. (S)-malate:NAD+ oxidoreductase, encoded by (D_dichotoma_M_contig1457_3339_1) or (D_dichotoma_M_contig1599_4152_1) or (D_dichotoma_M_contig1459_3349_1) or (D_dichotoma_M_contig89_19663_1) or (D_dichotoma_M_contig7_17864_1) or (D_dichotoma_M_contig1599_4152_1 and D_dichotoma_M_contig89_19663_1) or (D_dichotoma_M_contig386_12782_1).
- (S)-malate <=> fumarate + H2O in the cytosol. (S)-Malate hydro-lyase, encoded by (D_dichotoma_M_contig233_7897_1) or (D_dichotoma_M_contig928_20029_1) or (D_dichotoma_M_contig1161_1322_1) or (D_dichotoma_M_contig508_15461_1).
- an electron-transfer quinone + succinate <=> an electron-transfer quinol + fumarate in the cytosol. succinate dehydrogenase (ubiquinone), encoded by (D_dichotoma_M_contig353_11946_1) or (D_dichotoma_M_contig103_336_1) or (D_dichotoma_M_contig138_2808_1) or (D_dichotoma_M_contig162_4343_1) or (D_dichotoma_M_contig997_20567_1 and D_dichotoma_M_contig2319_7858_1).

Genes: D_dichotoma_M_contig1859_5548_1, D_dichotoma_M_contig2291_7724_1, D_dichotoma_M_contig111_951_1, D_dichotoma_M_contig1621_4349_1, D_dichotoma_M_contig983_20480_1, D_dichotoma_M_contig3834_12714_1, D_dichotoma_M_contig202_6418_1, D_dichotoma_M_contig711_18018_1, D_dichotoma_M_contig2407_8239_1, D_dichotoma_M_contig76_18429_1, D_dichotoma_M_contig233_7897_1, D_dichotoma_M_contig928_20029_1, D_dichotoma_M_contig1161_1322_1, D_dichotoma_M_contig508_15461_1, D_dichotoma_M_contig1457_3339_1, D_dichotoma_M_contig1599_4152_1, D_dichotoma_M_contig1459_3349_1, D_dichotoma_M_contig89_19663_1, D_dichotoma_M_contig7_17864_1, D_dichotoma_M_contig386_12782_1, D_dichotoma_M_contig353_11946_1, D_dichotoma_M_contig103_336_1, D_dichotoma_M_contig138_2808_1, D_dichotoma_M_contig162_4343_1, D_dichotoma_M_contig997_20567_1, D_dichotoma_M_contig2319_7858_1, D_dichotoma_M_contig3293_11318_1, D_dichotoma_M_contig2510_8631_1, D_dichotoma_M_contig591_16773_1

Subsystem: TCA cycle VIII (Chlamydia)